Ethanolamine degradation in Brevibacillus laterosporus LMG 15441

Class: Amine and polyamine degradation. Proteins placed by automatic annotation (unreviewed entries).

Member: ethanolamine ammonia-lyase (EC 4.3.1.7). Genes: eutC (BRLA_c026800, A0A075R568), eutB (BRLA_c025420, A0A075R5Z6), eutC (BRLA_c025410, A0A075RBI4), eutB (BRLA_c026810, A0A075RBX4)
  ethanolamine = acetaldehyde + NH4(+) [RHEA:15313]
